Steroid biosynthesis in Ptilonorhynchus violaceus

Class: Lipid metabolism. Proteins placed by automatic annotation (unreviewed entries).

Other members. Genes: Cyp17a1 (PTIVIO_R05031, A0A7K6BT99)
